Homologous recombination - Variibacter gotjawalensis
KEGG pathway vgo03440
Organism: Variibacter gotjawalensis (Prokaryotes > Bacteria > Alphaproteobacteria > Variibacter)
The steps and any description are KEGG's general ones. This genome's genes are matched to them by orthology.
Class: Genetic Information Processing > Replication and repair

[Genes]
recJ (GJW-30_1_02920): single-stranded-DNA-specific exonuclease RecJ [K07462; EC 3.1.-.-]
ssb (GJW-30_1_03225): single-stranded DNA-binding protein [K03111]
recF (GJW-30_1_00268): DNA replication and repair protein RecF [K03629]
GJW-30_1_03273: DNA repair protein RecO [K03584]
recR (GJW-30_1_00204): recombination protein RecR [K06187]
GJW-30_1_02281: recombinase A [K03553]
polA (GJW-30_1_01802): DNA polymerase I [K02335; EC 2.7.7.7]
ruvA (GJW-30_1_04231): Holliday junction ATP-dependent DNA helicase RuvA [K03550]
ruvB (GJW-30_1_04228): Holliday junction ATP-dependent DNA helicase RuvB [K03551; EC 5.6.2.4]
ruvC (GJW-30_1_04233): crossover junction endodeoxyribonuclease RuvC [K01159; EC 3.1.21.10]
recG (GJW-30_1_03190): ATP-dependent DNA helicase RecG [K03655; EC 5.6.2.4]
dnaE1 (GJW-30_1_03298): DNA polymerase III subunit alpha [K02337; EC 2.7.7.7]
dnaN (GJW-30_1_00267): DNA polymerase III subunit beta [K02338; EC 2.7.7.7]
dnaX (GJW-30_1_04144): DNA polymerase III subunit tau [K02343; EC 2.7.7.7]
GJW-30_1_00741: DNA polymerase III subunit delta [K02340; EC 2.7.7.7]
holB (GJW-30_1_03014): DNA polymerase III subunit delta' [K02341; EC 2.7.7.7]
dnaQ (GJW-30_1_00755): DNA polymerase III subunit epsilon [K02342; EC 2.7.7.7]
GJW-30_1_03507: DNA polymerase III subunit chi [K02339; EC 2.7.7.7]
priA (GJW-30_1_01166): primosomal protein N' [K04066; EC 5.6.2.4]
